Organism: Acidiferrobacter thiooxydans. Proteins placed by automatic annotation (unreviewed entries).

Sub-pathway: D-alanine from L-alanine
Step 1 of 1: alanine racemase (EC 5.1.1.1). Genes: alr (C4900_09680, A0A1C2FYW2)
  L-alanine = D-alanine [RHEA:20249]

Pathway: D-alanine biosynthesis (amino-acid biosynthesis) in Acidiferrobacter thiooxydans.
